Solute transport > carrier-mediated transport > MFS superfamily > anion transporter (Fabaceae-N70)
Panicum hallii, MapMan bin assignment (PLAZA 5.0)

Identifier: 24.2.2.16
Parent bin: Solute transport > carrier-mediated transport > MFS superfamily

Genes assigned to this bin (21):
Pahal.2G059300, Pahal.2G346600, Pahal.3G002800, Pahal.3G242200, Pahal.3G429200, Pahal.3G512700, Pahal.3G512800, Pahal.3G514400, Pahal.4G306600, Pahal.5G108400, Pahal.6G090900, Pahal.6G172800, Pahal.6G277900, Pahal.7G124300, Pahal.7G124600, Pahal.7G124700, Pahal.7G209600, Pahal.8G003500, Pahal.8G255700, Pahal.9G048800, Pahal.9G134400
